Organism: Punica granatum
Source: MapMan bin assignment (PLAZA 5.0)

Genes assigned to this bin (2):
- PGR042G2500
- PGR102G2959

MapMan bin: Solute transport > primary active transport > ABC superfamily > ABC1 family > subfamily ABCD transporter
Identifier: 24.1.3.1.3
Parent bin: Solute transport > primary active transport > ABC superfamily > ABC1 family
